Organism: Nibricoccus aquaticus HZ-65, genome GCF_002310495.1 (Verrucomicrobiota); 9 of 9 orthologous groups of one pathway present.

- LpxA, Acyl-[acyl carrier protein]--UDP-N-acetylglucosamine O-acyltransferase (COG1043; EC 2.3.1.129): CMV30_RS12335 (WP_096056312.1, 262 aa), CMV30_RS13145 (WP_096056466.1, 253 aa)
- LpxC, UDP-3-O-acyl-N-acetylglucosamine deacetylase (COG0774; EC 3.5.1.108): CMV30_RS12330 (WP_096056311.1, 442 aa)
- LpxD, UDP-3-O-[3-hydroxymyristoyl] glucosamine N-acyltransferase (COG1044; EC 2.3.1.191): CMV30_RS13075 (WP_096056455.1, 349 aa), CMV30_RS15615 (WP_096056894.1, 347 aa)
- LpxB, Lipid A disaccharide synthetase (COG0763; EC 2.4.1.182): CMV30_RS15370 (WP_096056852.1, 382 aa)
- LpxK, Tetraacyldisaccharide-1-P 4'-kinase (Lipid A 4'-kinase) (COG1663; EC 2.7.1.130): CMV30_RS16680 (WP_096057078.1, 401 aa)
- KdsA, 3-deoxy-D-manno-octulosonic acid (KDO) 8-phosphate synthase (COG2877; EC 2.5.1.55): CMV30_RS13585 (WP_096056546.1, 264 aa)
- KdsB, CMP-2-keto-3-deoxyoctulosonic acid synthetase (COG1212; EC 2.7.7.38): CMV30_RS11505 (WP_096056159.1, 247 aa)
- KdtA, 3-deoxy-D-manno-octulosonic-acid transferase (COG1519; EC 2.4.99.12;EC 2.4.99.13): CMV30_RS12115 (WP_096056273.1, 438 aa)
- LpxP, Palmitoleoyl-ACP: Kdo2-lipid-IV acyltransferase (COG1560; EC 2.3.1.242): CMV30_RS15775 (WP_096056919.1, 648 aa)

Pathway or system: Lipid A biosynthesis.
